(S)-3-hydroxy-3-methylglutaryl-CoA degradation in Stercorarius parasiticus

Class: Metabolic intermediate metabolism. Proteins placed by automatic annotation (unreviewed entries).

Sub-pathway: acetoacetate from (S)-3-hydroxy-3-methylglutaryl-CoA
Step 1 of 1: hydroxymethylglutaryl-CoA lyase (EC 4.1.3.4). Genes: Hmgcl (STEPAR_R12375, A0A7K9FQY5), Hmgcll1 (STEPAR_R03959, A0A7K9FYH8)
  (3S)-3-hydroxy-3-methylglutaryl-CoA = acetoacetate + acetyl-CoA [RHEA:24404]
